# Glycerolipid metabolism - Vibrio campbellii ATCC BAA-1116
KEGG pathway vha00561
Organism: Vibrio campbellii ATCC BAA-1116 (Prokaryotes > Bacteria > other Gammaproteobacteria > Vibrio)
The steps and any description are KEGG's general ones. This genome's genes are matched to them by orthology.
Class: Metabolism > Lipid metabolism

## Acylglycerol degradation (module M00098, partly present)
1) Triacylglycerol => 1,2-Diacyl-sn-glycerol. Triacylglycerol + H2O <=> 1,2-Diacyl-sn-glycerol + Fatty acid (R02250, EC 3.1.1.3). Catalysed by triacylglycerol lipase: VIBHAR_02696.
2) 1,2-Diacyl-sn-glycerol => 1-Acylglycerol. 1,2-Diacyl-sn-glycerol + H2O <=> 1-Acylglycerol + Fatty acid (R02687, EC 3.1.1.3). Catalysed by triacylglycerol lipase: VIBHAR_02696.
3) 1-Acylglycerol => Glycerol. Reaction R01351. No gene is listed for this step.

## Further reactions
- sn-Glycerol 3-phosphate => 1-Acyl-sn-glycerol 3-phosphate. sn-Glycerol 3-phosphate + Acyl-CoA <=> 1-Acyl-sn-glycerol 3-phosphate + CoA (R00851, EC 2.3.1.15). Catalysed by glycerol-3-phosphate O-acyltransferase: VIBHAR_00269.
- 1-Acyl-sn-glycerol 3-phosphate => Phosphatidate. Phosphatidate + CoA <=> 1-Acyl-sn-glycerol 3-phosphate + Acyl-CoA (R02241, EC 2.3.1.51). Catalysed by 1-acyl-sn-glycerol-3-phosphate acyltransferase: VIBHAR_03651.
- Glycerol => sn-Glycerol 3-phosphate. ATP + Glycerol <=> ADP + sn-Glycerol 3-phosphate (R00847, EC 2.7.1.30). Catalysed by glycerol kinase: VIBHAR_03313.
- Acyl phosphate + sn-Glycerol 3-phosphate => 1-Acyl-sn-glycerol 3-phosphate. Acyl phosphate + sn-Glycerol 3-phosphate <=> 1-Acyl-sn-glycerol 3-phosphate + Orthophosphate (R12241, EC 2.3.1.275). Catalysed by acyl phosphate:glycerol-3-phosphate acyltransferase: VIBHAR_00854.
- 1,2-Diacyl-sn-glycerol => Phosphatidate. ATP + 1,2-Diacyl-sn-glycerol <=> ADP + Phosphatidate (R02240, EC 2.7.1.107). Catalysed by diacylglycerol kinase (ATP): VIBHAR_00663, VIBHAR_05290.
- Digalactosyl-diacylglycerol => 1,2-Diacyl-3-beta-D-galactosyl-sn-glycerol. Digalactosyl-diacylglycerol + H2O <=> 1,2-Diacyl-3-beta-D-galactosyl-sn-glycerol + D-Galactose (R04470, EC 3.2.1.22). Catalysed by alpha-galactosidase: VIBHAR_01858.
- D-Glycerate => 2-Phospho-D-glycerate. D-Glycerate + ATP <=> 2-Phospho-D-glycerate + ADP (R08572, EC 2.7.1.165). Catalysed by glycerate 2-kinase: VIBHAR_06863.
- Acyl-[acyl-carrier protein] => Acyl phosphate. Acyl-[acyl-carrier protein] + Orthophosphate <=> Acyl phosphate + Acyl-carrier protein (R12240, EC 2.3.1.274). Catalysed by phosphate acyltransferase: VIBHAR_02911.
